Organism: Desulfurella acetivorans A63, genome GCA_000517565.1 (Campylobacterota); 6 of 8 orthologous groups of one pathway present.

- UbiE, Ubiquinone/menaquinone biosynthesis C-methylase UbiE/MenG (COG2226): DESACE_02350 (AHF96777.1, 299 aa), DESACE_02805 (AHF96830.1, 203 aa), DESACE_03400 (AHF96894.1, 229 aa), DESACE_03525 (AHF97840.1, 244 aa), DESACE_07005 (AHF97325.1, 216 aa)
- BioF, 7-keto-8-aminopelargonate synthetase (COG0156; EC 2.3.1.47): DESACE_01040 (AHF96579.1, 393 aa), DESACE_03535 (AHF96905.1, 384 aa)
  6-carboxyhexanoyl-[ACP] + L-alanine + H(+) = (8S)-8-amino-7-oxononanoate + holo-[ACP] + CO2
- BioA, Adenosylmethionine-8-amino-7-oxononanoate aminotransferase (COG0161; EC 2.6.1.62): DESACE_03540 (AHF96906.1, 440 aa)
  (8S)-8-amino-7-oxononanoate + S-adenosyl-L-methionine = S-adenosyl-4-methylsulfanyl-2-oxobutanoate + (7R,8S)-7,8-diammoniononanoate
- BioD, Dethiobiotin synthetase (COG0132; EC 6.3.3.3): DESACE_03545 (AHF97842.1, 190 aa)
  (7R,8S)-7,8-diammoniononanoate + CO2 + ATP = (4R,5S)-dethiobiotin + ADP + phosphate + 3 H(+)
- BioB, Biotin synthase (COG0502; EC 2.8.1.6): DESACE_05580 (AHF97160.1, 325 aa)
  (4R,5S)-dethiobiotin + (sulfur carrier)-SH + 2 reduced [2Fe-2S]-[ferredoxin] + 2 S-adenosyl-L-methionine = (sulfur carrier)-H + biotin + 2 5'-deoxyadenosine + 2 L-methionine + 2 oxidized [2Fe-2S]-[ferredoxin]
- BirA2, Biotin-protein ligase (COG0340; EC 6.3.4.15): DESACE_06950 (AHF98081.1, 321 aa)
  biotin + L-lysyl-[protein] + ATP = N(6)-biotinyl-L-lysyl-[protein] + AMP + diphosphate + H(+)
Not found in this genome: CypX (COG2124), BioW (COG1424)

Pathway or system: Biotin biosynthesis.
